Organism: Coffea canephora
Source: MapMan bin assignment (PLAZA 5.0)

Genes assigned to this bin (1):
- Cc03_g03620

MapMan bin: Vesicle trafficking > post-Golgi trafficking > vesicle tethering > HOPS/CORVET tethering complexes > HOPS-specific component VPS39
Identifier: 22.3.4.9.5
Parent bin: Vesicle trafficking > post-Golgi trafficking > vesicle tethering > HOPS/CORVET tethering complexes
